# Monobactam biosynthesis - Nocardia terpenica
KEGG pathway ntp00261
Organism: Nocardia terpenica (Prokaryotes > Bacteria > Actinomycetota > Nocardia)
Projected from a reference pathway through KEGG orthologs, so not all of it need apply to this organism.
Class: Metabolism > Biosynthesis of other secondary metabolites

Monobactams are beta-lactam antibiotics containing a monocyclic beta-lactam nucleus, which is structurally different from penicillin and cephalosporin core structures with another fused ring. This diagram shows biosynthesis of nocardicin A, a naturally occurring monobactam, via the pentapeptide formed by condensation of L-4-hydroxyphenylglycine (L-pHPG), L-arginine and L-serine. Other naturally occurring monobactams are also shown but the biosynthetic pathway is not yet fully characterized. Sulfazecin and other 3-aminomonobactamic acid derivatives are derived from serine or threonine, and tabtoxinine-beta-lactam is a phytotoxin. Aztreonam, a synthetic monobactam originally isolated as SQ 26,180 from Chromobacterium violaceum, is the first clinically used monobactam.

## Reactions
  L-4-Hydroxyphenylglycine + L-Arginine + L-Serine => Nocardicin G. 5 ATP + 3 L-4-Hydroxyphenylglycine + L-Arginine + L-Serine + H2O <=> 5 AMP + 5 Diphosphate + Nocardicin G + L-4-Hydroxyphenylglycyl-L-arginine (R10880). Catalysed by MbtH protein: CRH09_03620, CRH09_11865, CRH09_18650, CRH09_29995, CRH09_30940.
  L-Aspartate => 4-Phospho-L-aspartate. ATP + L-Aspartate <=> ADP + 4-Phospho-L-aspartate (R00480, EC 2.7.2.4). Catalysed by aspartate kinase: CRH09_02345.
  Sulfate => Adenylyl sulfate. ATP + Sulfate <=> Diphosphate + Adenylyl sulfate (R00529, EC 2.7.7.4). Catalysed by bifunctional enzyme CysN/CysC: cysC (CRH09_12420); sulfate adenylyltransferase subunit 1: CRH09_10750; sulfate adenylyltransferase subunit 2: CRH09_10755, CRH09_12415.
  Pyruvate + L-Aspartate 4-semialdehyde => (2S,4S)-4-Hydroxy-2,3,4,5-tetrahydrodipicolinate. L-Aspartate 4-semialdehyde + Pyruvate <=> (2S,4S)-4-Hydroxy-2,3,4,5-tetrahydrodipicolinate + H2O (R10147, EC 4.3.3.7). Catalysed by 4-hydroxy-tetrahydrodipicolinate synthase: CRH09_20345, dapA (CRH09_25395), dapA (CRH09_36835).
  (2S,4S)-4-Hydroxy-2,3,4,5-tetrahydrodipicolinate => 2,3,4,5-Tetrahydrodipicolinate. 2,3,4,5-Tetrahydrodipicolinate + NAD+ + H2O <=> (2S,4S)-4-Hydroxy-2,3,4,5-tetrahydrodipicolinate + NADH + H+ (R04198, EC 1.17.1.8). Catalysed by 4-hydroxy-tetrahydrodipicolinate reductase: CRH09_25465.
  (2S,4S)-4-Hydroxy-2,3,4,5-tetrahydrodipicolinate => 2,3,4,5-Tetrahydrodipicolinate. 2,3,4,5-Tetrahydrodipicolinate + NADP+ + H2O <=> (2S,4S)-4-Hydroxy-2,3,4,5-tetrahydrodipicolinate + NADPH + H+ (R04199, EC 1.17.1.8). Catalysed by 4-hydroxy-tetrahydrodipicolinate reductase: CRH09_25465.
  L-Tyrosine + 4-Hydroxyphenylglyoxylate => L-4-Hydroxyphenylglycine + 3-(4-Hydroxyphenyl)pyruvate. 4-Hydroxyphenylglyoxylate + L-Tyrosine <=> L-4-Hydroxyphenylglycine + 3-(4-Hydroxyphenyl)pyruvate (R06626, EC 2.6.1.103). Catalysed by (S)-3,5-dihydroxyphenylglycine transaminase: CRH09_30900.
  3-(4-Hydroxyphenyl)pyruvate => (S)-4-Hydroxymandelate. 3-(4-Hydroxyphenyl)pyruvate + Oxygen <=> (S)-4-Hydroxymandelate + CO2 (R06632, EC 1.13.11.46). Catalysed by 4-hydroxymandelate synthase: hppD (CRH09_30890).
  (S)-4-Hydroxymandelate => 4-Hydroxyphenylglyoxylate. (S)-4-Hydroxymandelate + Oxygen <=> 4-Hydroxyphenylglyoxylate + Hydrogen peroxide (R06633, EC 1.1.3.46). Catalysed by 4-hydroxymandelate oxidase: CRH09_30885.

## Other genes on the map
  CRH09_02350: aspartate-semialdehyde dehydrogenase [K00133; EC 1.2.1.11]

## Compounds on the reference map, across all species
S-Adenosyl-L-methionine; Pyruvate; L-Aspartate; Sulfate; L-Arginine; L-Serine; L-Tyrosine; L-Threonine; Adenylyl sulfate; L-Aspartate 4-semialdehyde; Isonocardicin A; 3-(4-Hydroxyphenyl)pyruvate; Nocardicin E; Nocardicin A; 4-Phospho-L-aspartate; (S)-4-Hydroxymandelate; 4-Hydroxyphenylglyoxylate; 2,3,4,5-Tetrahydrodipicolinate; N-Acetyl-L-2-amino-6-oxopimelate; L-4-Hydroxyphenylglycine; SQ 26180; Nocardicin C; Isonocardicin C; Nocardicin G; (2S,4S)-4-Hydroxy-2,3,4,5-tetrahydrodipicolinate; C20911; C20912; C20913; C20914; C20915; C20916; Tabtoxin; Tabtoxinine-beta-lactam; Isotabtoxin; Tabtoxinine-delta-lactam; N1-Acetyl-tabtoxinine-beta-lactam; Sulfazecin; MM 42842; 3alpha-Hydroxy-3-aminoacylmonobactamic acid

## Related pathways
  Alanine, aspartate and glutamate metabolism; Glycine, serine and threonine metabolism; Lysine biosynthesis; Phenylalanine, tyrosine and tryptophan biosynthesis
